Chlorophyll Biosynthesis in Solanum lycopersicum

Organism: Solanum lycopersicum. PlantSEED functional roles with their genes and reactions; genes were assigned by protein similarity to curated Arabidopsis enzymes.

Uroporphyrinogen III decarboxylase (EC 4.1.1.37)
  genes: LOC101260578 (Solyc10g007320.2.1), LOC101250511 (Solyc06g048730.2.1)
  4 H+ + UroporphyrinogenIII => 4 CO2 + CoproporphyrinogenIII
Coproporphyrinogen III oxidase, aerobic (EC 1.3.3.3)
  genes: LOC101260673 (Solyc10g005110.2.1)
  O2 + 2 H+ + CoproporphyrinogenIII => 2 H2O + 2 CO2 + ProtoporphyrinogenIX
Protoporphyrinogen IX oxidase, aerobic, HemY (EC 1.3.3.4)
  genes: LOC101251358 (Solyc03g005080.2.1), LOC101259974 (Solyc01g079090.2.1)
  3 O2 + 2 ProtoporphyrinogenIX <=> 6 H2O + 2 Protoporphyrin
Protoporphyrin IX Mg-chelatase subunit D (EC 6.6.1.1)
  genes: LOC101248868 (Solyc04g015490.2.1)
  H2O + ATP + Mg + Protoporphyrin <=> ADP + Phosphate + 3 H+ + Mg-protoporphyrin IX
Protoporphyrin IX Mg-chelatase subunit H (EC 6.6.1.1)
  genes: LOC101244176 (Solyc04g015750.2.1)
  H2O + ATP + Mg + Protoporphyrin <=> ADP + Phosphate + 3 H+ + Mg-protoporphyrin IX
Protoporphyrin IX Mg-chelatase subunit I (EC 6.6.1.1)
  genes: LOC101255435 (Solyc10g008740.2.1)
  H2O + ATP + Mg + Protoporphyrin <=> ADP + Phosphate + 3 H+ + Mg-protoporphyrin IX
Mg-protoporphyrin O-methyltransferase (EC 2.1.1.11)
  genes: LOC101267302 (Solyc03g118240.2.1)
  S-Adenosyl-L-methionine + Mg-protoporphyrin IX <=> S-Adenosyl-homocysteine + Mg-Protoporphyrin IX 13-monomethyl ester
Mg protoporphyrin IX monomethyl ester oxidative cyclase (aerobic) (EC 1.14.13.81)
  genes: LOC101257518 (Solyc10g077040.1.1)
  NADPH + O2 + H+ + Mg-Protoporphyrin IX 13-monomethyl ester => H2O + NADP + 13(1)-Hydroxy-Mg-protoporphyrin IX 13-monomethyl ester
  NADPH + O2 + H+ + 13(1)-Oxo-Mg-protoporphyrin IX 13-monomethyl ester => 2 H2O + NADP + Divinylprotochlorophyllide
  NADPH + O2 + H+ + 13(1)-Hydroxy-Mg-protoporphyrin IX 13-monomethyl ester => 2 H2O + NADP + 13(1)-Oxo-Mg-protoporphyrin IX 13-monomethyl ester
Divinyl (proto)chlorophyllide a 8-vinyl-reductase (EC 1.3.1.75)
  genes: Solyc01g067290.2.1
  NADPH + H+ + Divinylprotochlorophyllide <=> NADP + monovinyl protochlorophyllide a
Geranylgeranyl diphosphate reductase (EC 1.3.1.83)
  genes: LOC101262299 (Solyc03g115980.1.1), LOC101266160 (Solyc01g088310.2.1)
  NADPH + H+ + Tetrahydrogeranylgeranyl diphosphate => NADP + Phytyl diphosphate
  NADPH + H+ + Dihydrogeranylgeranyl diphosphate => NADP + Tetrahydrogeranylgeranyl diphosphate
  NADPH + H+ + Geranylgeranyl diphosphate => NADP + Dihydrogeranylgeranyl diphosphate
  NADPH + H+ + GG-chl a <=> NADP + dihydroGG-chl a
  NADPH + 2 H+ + tetrahydroGG-chl a <=> NADP + Chlorophyll a
  NADPH + H+ + dihydroGG-chl a <=> NADP + tetrahydroGG-chl a
Chlorophyll a synthase ChlG (EC 2.5.1.62)
  genes: LOC101246752 (Solyc09g014760.2.1)
  2 H+ + Chlorophyllide + Phytyl diphosphate <=> PPi + Chlorophyll a
  H+ + Geranylgeranyl diphosphate + Chlorophyllide <=> PPi + GG-chl a
Light-dependent protochlorophyllide reductase (EC 1.3.1.33)
  genes: POR2 (Solyc07g054210.2.1), LOC101248079 (Solyc12g013710.1.1), POR (Solyc10g006900.2.1)
  NADP + Chlorophyllide <=> NADPH + H+ + monovinyl protochlorophyllide a

Class: Cofactors

MetaCyc pathways covered: 3,8-divinyl-chlorophyllide a biosynthesis I (aerobic, light-dependent); chlorophyll a biosynthesis II; chlorophyll a biosynthesis I